Pathway: Riboflavin metabolism - Mixta intestinalis
KEGG pathway mint00740
Organism: Mixta intestinalis (Prokaryotes > Bacteria > Enterobacteria > Mixta)
The steps and any description are KEGG's general ones. This genome's genes are matched to them by orthology.
Class: Metabolism > Metabolism of cofactors and vitamins

Riboflavin biosynthesis, plants and bacteria, GTP => riboflavin/FMN/FAD (module M00125, complete in this genome):
1. GTP => 2,5-Diamino-6-(5-phospho-D-ribosylamino)pyrimidin-4(3H)-one. GTP + 4 H2O <=> Formate + 2,5-Diamino-6-(5-phospho-D-ribosylamino)pyrimidin-4(3H)-one + 2 Orthophosphate (R00425, EC 3.5.4.25). Catalysed by GTP cyclohydrolase II: ribA (C7M51_01419).
2. 2,5-Diamino-6-(5-phospho-D-ribosylamino)pyrimidin-4(3H)-one => 5-Amino-6-(5'-phosphoribosylamino)uracil. 2,5-Diamino-6-(5-phospho-D-ribosylamino)pyrimidin-4(3H)-one + H2O <=> 5-Amino-6-(5'-phosphoribosylamino)uracil + Ammonia (R03459, EC 3.5.4.26). Catalysed by diaminohydroxyphosphoribosylaminopyrimidine deaminase / 5-amino-6-(5-phosphoribosylamino)uracil reductase: ribD (C7M51_00380).
3. 5-Amino-6-(5'-phosphoribosylamino)uracil => 5-Amino-6-(5'-phospho-D-ribitylamino)uracil. 5-Amino-6-(5'-phospho-D-ribitylamino)uracil + NADP+ <=> 5-Amino-6-(5'-phosphoribosylamino)uracil + NADPH + H+ (R03458, EC 1.1.1.193). Catalysed by diaminohydroxyphosphoribosylaminopyrimidine deaminase / 5-amino-6-(5-phosphoribosylamino)uracil reductase: ribD.
4. 5-Amino-6-(5'-phospho-D-ribitylamino)uracil => 5-Amino-6-(1-D-ribitylamino)uracil. 5-Amino-6-(5'-phospho-D-ribitylamino)uracil + H2O <=> 5-Amino-6-(1-D-ribitylamino)uracil + Orthophosphate (R07280, EC 3.1.3.104). Catalysed by FMN hydrolase / 5-amino-6-(5-phospho-D-ribitylamino)uracil phosphatase: ybjI (C7M51_00497); FMN hydrolase / 5-amino-6-(5-phospho-D-ribitylamino)uracil phosphatase: yigB (C7M51_03190).
5. New starting compound: D-Ribulose 5-phosphate => L-3,4-Dihydroxybutan-2-one 4-phosphate. D-Ribulose 5-phosphate <=> L-3,4-Dihydroxybutan-2-one 4-phosphate + Formate (R07281, EC 4.1.99.12). Catalysed by 3,4-dihydroxy 2-butanone 4-phosphate synthase: ribB (C7M51_02759).
6. 5-Amino-6-(1-D-ribitylamino)uracil + L-3,4-Dihydroxybutan-2-one 4-phosphate => 6,7-Dimethyl-8-(D-ribityl)lumazine. 5-Amino-6-(1-D-ribitylamino)uracil + L-3,4-Dihydroxybutan-2-one 4-phosphate <=> 6,7-Dimethyl-8-(D-ribityl)lumazine + 2 H2O + Orthophosphate (R04457, EC 2.5.1.78). Catalysed by 6,7-dimethyl-8-ribityllumazine synthase: ribE (C7M51_00381).
7. 6,7-Dimethyl-8-(D-ribityl)lumazine => Riboflavin. 2 6,7-Dimethyl-8-(D-ribityl)lumazine <=> Riboflavin + 5-Amino-6-(1-D-ribitylamino)uracil (R00066, EC 2.5.1.9). Catalysed by riboflavin synthase: ribC (C7M51_01176).
8. Riboflavin => FMN. ATP + Riboflavin <=> ADP + FMN (R00549, EC 2.7.1.26). Catalysed by riboflavin kinase / FMN adenylyltransferase: ribF (C7M51_04328).
9. FMN => FAD. ATP + FMN <=> Diphosphate + FAD (R00161, EC 2.7.7.2). Catalysed by riboflavin kinase / FMN adenylyltransferase: ribF.

Further reactions:
FMN => Riboflavin. FMN + H2O <=> Riboflavin + Orthophosphate (R00548, EC 3.1.3.102, 3.1.3.2). Catalysed by acid phosphatase (class A): phoC (C7M51_00609); FMN hydrolase / 5-amino-6-(5-phospho-D-ribitylamino)uracil phosphatase: ybjI; FMN hydrolase / 5-amino-6-(5-phospho-D-ribitylamino)uracil phosphatase: yigB.
Riboflavin => Reduced riboflavin. Reduced riboflavin + NADP+ <=> Riboflavin + NADPH + H+ (R05707, EC 1.5.1.41). Catalysed by NAD(P)H-flavin reductase: fre (C7M51_03159).
FMN => Reduced FMN. Reduced FMN + NAD+ <=> FMN + NADH + H+ (R05705, EC 1.5.1.39, 1.5.1.41). Catalysed by NAD(P)H-flavin reductase: fre; FMN reductase [NAD(P)H]: nfrA2 (C7M51_01259).
Dimethylallyl phosphate + Reduced FMN => Prenylated FMNH2. Dimethylallyl phosphate + Reduced FMN <=> Prenylated FMNH2 + Orthophosphate (R11225, EC 2.5.1.129). Catalysed by flavin prenyltransferase: ubiX (C7M51_02120).
FMN => Reduced FMN. Reduced FMN + NADP+ <=> FMN + NADPH + H+ (R05706, EC 1.5.1.38, 1.5.1.39). Catalysed by FMN reductase: ssuE (C7M51_00778); FMN reductase [NAD(P)H]: nfrA2.
Riboflavin => Reduced riboflavin. Reduced riboflavin + NAD+ <=> Riboflavin + NADH + H+ (R09750, EC 1.5.1.41). Catalysed by NAD(P)H-flavin reductase: fre.
Dimethylallyl diphosphate => Dimethylallyl phosphate. Dimethylallyl diphosphate + H2O <=> Dimethylallyl phosphate + Orthophosphate (R12896, EC 3.6.1.-). Catalysed by ADP-ribose diphosphatase: nudF (C7M51_02752); phosphatase NudJ: nudJ (C7M51_00949).
Prenol => Dimethylallyl phosphate. Prenol + ATP <=> Dimethylallyl phosphate + ADP (R12897, EC 2.7.1.-). Catalysed by hydroxyethylthiazole kinase: thiM (C7M51_01913).

Modules complete in this genome:
Riboflavin biosynthesis, plants and bacteria, GTP => riboflavin/FMN/FAD (M00125)
